UMP biosynthesis via de novo pathway in Massilia yuzhufengensis

Class: Pyrimidine metabolism. Proteins placed by automatic annotation (unreviewed entries).

Sub-pathway: (S)-dihydroorotate from bicarbonate
Step 1 of 3: carbamoyl-phosphate synthase (glutamine-hydrolyzing) (EC 6.3.5.5); glutaminase (EC 3.5.1.2). Genes: carA (SAMN05216204_102116, A0A1I1EL30)
  hydrogencarbonate + L-glutamine + 2 ATP + H2O = carbamoyl phosphate + L-glutamate + 2 ADP + phosphate + 2 H(+) [RHEA:18633]
  L-glutamine + H2O = L-glutamate + NH4(+) [RHEA:15889]
Step 1 of 3: carbamoyl-phosphate synthase (glutamine-hydrolyzing) (EC 6.3.5.5); carbamoyl-phosphate synthase (ammonia) (EC 6.3.4.16). Genes: carB (SAMN05216204_102115, A0A1I1EHN8)
  hydrogencarbonate + L-glutamine + 2 ATP + H2O = carbamoyl phosphate + L-glutamate + 2 ADP + phosphate + 2 H(+) [RHEA:18633]
  hydrogencarbonate + NH4(+) + 2 ATP = carbamoyl phosphate + 2 ADP + phosphate + 2 H(+) [RHEA:18029]
Step 2 of 3: aspartate carbamoyltransferase (EC 2.1.3.2). Genes: pyrB (SAMN05216204_13138, A0A1I1U1H1)
  carbamoyl phosphate + L-aspartate = N-carbamoyl-L-aspartate + phosphate + H(+) [RHEA:20013]
Step 3 of 3: dihydroorotase (EC 3.5.2.3). Genes: pyrC (SAMN05216204_12743, A0A1I1T0T2)
  (S)-dihydroorotate + H2O = N-carbamoyl-L-aspartate + H(+) [RHEA:24296]

Sub-pathway: orotate from (S)-dihydroorotate (quinone route)
Step 1 of 1: dihydroorotate dehydrogenase (quinone) (EC 1.3.5.2). Genes: pyrD (SAMN05216204_10516, A0A1I1HXF5)
  (S)-dihydroorotate + a quinone = orotate + a quinol [RHEA:30187]

Sub-pathway: UMP from orotate
Step 1 of 2: orotate phosphoribosyltransferase (EC 2.4.2.10). Genes: pyrE (SAMN05216204_10829, A0A1I1KJW6)
  orotidine 5'-phosphate + diphosphate = orotate + 5-phospho-alpha-D-ribose 1-diphosphate [RHEA:10380]
Step 2 of 2: orotidine-5'-phosphate decarboxylase (EC 4.1.1.23). Genes: pyrF (SAMN05216204_1296, A0A1I1TL50)
  orotidine 5'-phosphate + H(+) = UMP + CO2 [RHEA:11596]
